Lipids in Shimazuella kribbensis DSM 45090
Subsystem of EMBL GEMs Shimazuella kribbensis DSM 45090, a genome-scale metabolic model of Shimazuella kribbensis DSM 45090. It holds 7 reactions and 8 genes.
The model file names no subsystems; reactions are grouped by the subsystem or pathway that their identifiers have in BiGG, VMH, KEGG or MetaCyc, so a group may be only a fragment of its pathway.

1. Acetyl CoA C acyltransferase  decanoyl CoA (ACACT5r_1), EC 2.3.1.16
   Acetyl-CoA + Decanoyl CoA <=> 3-Oxododecanoyl-CoA + CoA  (cytosol)
   Genes: WP_028777911.1

2. Acetyl CoA C acyltransferase  dodecanoyl CoA (ACACT6r_1)
   Acetyl-CoA + Dodecanoyl CoA n C120CoA <=> 3-Oxotetradecanoyl-CoA + CoA  (cytosol)
   Genes: WP_028777911.1

3. Acyl CoA dehydrogenase  2 methylbutnoyl CoA (ACOAD20), EC 1.3.99.2
   O2 + 2 2-Methylbutanoyl-CoA => 2 H2O + 2 Trans-2-Methylbut-2-enoyl-CoA  (cytosol)
   Genes: WP_028775355.1 or WP_037465201.1

4. Acyl CoA dehydrogenase  decanoyl CoA (ACOAD4_1), EC 1.1.1, 1.3.99.3
   NAD+ + Decanoyl CoA <=> Trans-Dec-2-enoyl-CoA + H+ + NADH  (cytosol)
   Genes: WP_028776511.1 or WP_028776512.1

5. Acyl CoA dehydrogenase  dodecanoyl CoA (ACOAD5_1)
   NAD+ + Dodecanoyl CoA n C120CoA <=> H+ + NADH + Trans Dodec 2 enoyl CoA  (cytosol)
   Genes: WP_028776511.1 or WP_028776512.1

6. 3 hydroxyacyl CoA dehydrogenase (HACOADr)
   NAD+ + 3-Hydroxy-2-methylpropanoate => H+ + NADH + S Methylmalonate semialdehyde  (cytosol)
   Genes: WP_028777912.1

7. B-ketoacyl synthetase (n-C14:0) (KAS2), EC 2.3.1.41
   Acetyl-CoA + 17 H+ + 6 Malonyl-CoA + 12 NADPH => 6 CO2 + 7 CoA + 5 H2O + 12 NADP+ + Tetradecanoate (n-C14:0)  (cytosol)
   Genes: WP_028776361.1 and WP_028778320.1

Genes: WP_028777911.1, WP_028775355.1, WP_037465201.1, WP_028776511.1, WP_028776512.1, WP_028777912.1, WP_028776361.1, WP_028778320.1